# Exopolysaccharide biosynthesis - Stenotrophomonas maltophilia K279a
KEGG pathway sml00543
Organism: Stenotrophomonas maltophilia K279a (Prokaryotes > Bacteria > other Gammaproteobacteria > Stenotrophomonas)
Projected from a reference pathway through KEGG orthologs, so not all of it need apply to this organism.
Class: Metabolism > Glycan biosynthesis and metabolism

Extracellular polysaccharides or exopolysaccharides (EPS) are diverse macromolecules synthesized by microorganisms and secreted into the surrounding environment. Major parts of biofilms for bacterial communities are formed by exopolysaccharides, such as colonic acid, alginate, Psl polysaccharide, poly-N-acetyl-glucosamine and vibrio polysaccharide. Other examples of EPSs include amylovoran and stewartan in plant-pathogenic bacteria, as well as industrially used xanthan.

## Genes
hmsR (Smlt3291): putative haemin storage system, HmsR protein [K11936; EC 2.4.1.-]
hmsS (Smlt3292): putative haemin storage system, HmsS transmembrane protein [K11937]
